Pathway: Cysteine and methionine metabolism - Gloeobacter violaceus
KEGG pathway gvi00270
Organism: Gloeobacter violaceus (Prokaryotes > Bacteria > Cyanobacteriota > Gloeobacter)
Derived from the reference map by orthology, which does not show that the pathway is active here.
Class: Metabolism > Amino acid metabolism

Cysteine and methionine are sulfur-containing amino acids. Cysteine is synthesized from serine through different pathways in different organism groups. In bacteria and plants, cysteine is converted from serine (via acetylserine) by transfer of hydrogen sulfide. In animals, methionine-derived homocysteine is used as sulfur source and its condensation product with serine (cystathionine) is converted to cysteine. Cysteine is metabolized to pyruvate in multiple routes. Methionine is an essential amino acid, which animals cannot synthesize. In bacteria and plants, methionine is synthesized from aspartate. S-Adenosylmethionine (SAM), synthesized from methionine and ATP, is a methyl group donor in many important transfer reactions including DNA methylation for regulation of gene expression. SAM may also be used to regenerate methionine in the methionine salvage pathway.

Cysteine biosynthesis, serine => cysteine (module M00021, complete in this genome):
(1) L-Serine <=> O-Acetyl-L-serine. L-Serine + Acetyl-CoA <=> O-Acetyl-L-serine + CoA (R00586, EC 2.3.1.30). Catalysed by serine O-acetyltransferase: ORF_ID:gll1785 (gll1785), cysE (glr2514).
(2) O-Acetyl-L-serine + Hydrogen sulfide => L-Cysteine. O-Acetyl-L-serine + Hydrogen sulfide <=> L-Cysteine + Acetate (R00897, EC 2.5.1.47). Catalysed by cysteine synthase: cysK (glr0798).

Methionine biosynthesis, aspartate => homoserine => methionine (module M00017, partly present):
(1) L-Aspartate => 4-Phospho-L-aspartate. ATP + L-Aspartate <=> ADP + 4-Phospho-L-aspartate (R00480, EC 2.7.2.4). Catalysed by aspartate kinase: gll1774.
(2) 4-Phospho-L-aspartate => L-Aspartate 4-semialdehyde. L-Aspartate 4-semialdehyde + Orthophosphate + NADP+ <=> 4-Phospho-L-aspartate + NADPH + H+ (R02291, EC 1.2.1.11). Catalysed by aspartate-semialdehyde dehydrogenase: glr1017.
(3) L-Aspartate 4-semialdehyde <=> L-Homoserine. L-Homoserine + NAD+ <=> L-Aspartate 4-semialdehyde + NADH + H+ (R01773, EC 1.1.1.3). Catalysed by homoserine dehydrogenase: thrA (gll4295). Alternatively: L-Homoserine + NADP+ <=> L-Aspartate 4-semialdehyde + NADPH + H+ (R01775, EC 1.1.1.3). Catalysed by homoserine dehydrogenase: thrA.
(4) L-Homoserine <=> O-Succinyl-L-homoserine. Succinyl-CoA + L-Homoserine <=> CoA + O-Succinyl-L-homoserine (R01777, EC 2.3.1.46). Catalysed by homoserine O-acetyltransferase/O-succinyltransferase: gll2500.
(5) O-Succinyl-L-homoserine => L-Cystathionine. Reaction R03260. No gene is listed for this step.
(6) From the product of step 3: L-Homoserine => O-Phospho-L-homoserine. ATP + L-Homoserine <=> ADP + O-Phospho-L-homoserine (R01771, EC 2.7.1.39). Catalysed by homoserine kinase: thrB (gll1127).
(7) O-Phospho-L-homoserine => L-Cystathionine. Reaction R13363. No gene is listed for this step.
(8) L-Cystathionine => L-Homocysteine. Reaction R01286. No gene is listed for this step.
(9) L-Homocysteine => L-Methionine. 5-Methyltetrahydrofolate + L-Homocysteine <=> Tetrahydrofolate + L-Methionine (R00946, EC 2.1.1.13). Catalysed by 5-methyltetrahydrofolate--homocysteine methyltransferase: metH (gll0477).

Methionine degradation (module M00035, partly present):
(1) L-Methionine => S-Adenosyl-L-methionine. Orthophosphate + Diphosphate + S-Adenosyl-L-methionine <=> ATP + L-Methionine + H2O (R00177, EC 2.5.1.6). Catalysed by S-adenosylmethionine synthetase: gll2577.
(2) S-Adenosyl-L-methionine => S-Adenosyl-L-homocysteine. Reaction R04858. No gene is listed for this step.
(3) S-Adenosyl-L-homocysteine => L-Homocysteine. S-Adenosyl-L-homocysteine + H2O <=> Adenosine + L-Homocysteine (R00192, EC 3.13.2.1). Catalysed by adenosylhomocysteinase: glr3183.
(4) L-Serine + L-Homocysteine => L-Cystathionine. Reaction R01290. No gene is listed for this step.

Further reactions:
5'-Methylthioadenosine => S-Methyl-5-thio-D-ribose 1-phosphate. 5'-Methylthioadenosine + Orthophosphate <=> Adenine + S-Methyl-5-thio-D-ribose 1-phosphate (R01402, EC 2.4.2.28). Catalysed by 5'-methylthioadenosine phosphorylase: gll2424; purine-nucleoside/S-methyl-5'-thioadenosine phosphorylase / adenosine deaminase: ORF_ID:gll3765 (gll3765).
S-Methyl-5-thio-D-ribose 1-phosphate <=> S-Methyl-5-thio-D-ribulose 1-phosphate (R04420, EC 5.3.1.23). Catalysed by methylthioribose-1-phosphate isomerase: gll0195.
L-Aspartate 4-semialdehyde => L-Homocysteine. Hydrogen sulfide + L-Aspartate 4-semialdehyde + 2 Reduced ferredoxin + 2 H+ <=> L-Homocysteine + H2O + 2 Oxidized ferredoxin (R12505, EC 2.8.1.16). Catalysed by L-aspartate semialdehyde sulfurtransferase: ORF_ID:glr3673 (glr3673); L-aspartate semialdehyde sulfurtransferase ferredoxin: ORF_ID:glr0935 (glr0935).
L-Homoserine => O-Acetyl-L-homoserine. Acetyl-CoA + L-Homoserine <=> CoA + O-Acetyl-L-homoserine (R01776, EC 2.3.1.31). Catalysed by homoserine O-acetyltransferase/O-succinyltransferase: gll2500.
2-Oxobutanoate <=> (S)-2-Aminobutanoate. (S)-2-Aminobutanoate + 2-Oxoglutarate <=> 2-Oxobutanoate + L-Glutamate (R10991, EC 2.6.1.42). Catalysed by branched-chain amino acid aminotransferase: gll1225, ilvE (gll2582).
3-Sulfino-L-alanine => 3-Sulfinylpyruvate. 3-Sulfino-L-alanine + 2-Oxoglutarate <=> 3-Sulfinylpyruvate + L-Glutamate (R02619, EC 2.6.1.1). Catalysed by aspartate aminotransferase: glr2600.
Mercaptopyruvate => 3-Mercaptolactate. 3-Mercaptolactate + NAD+ <=> Mercaptopyruvate + NADH + H+ (R03104, EC 1.1.1.27). Catalysed by L-lactate dehydrogenase: gll3324.
L-Cysteine <=> Mercaptopyruvate. L-Cysteine + 2-Oxoglutarate <=> Mercaptopyruvate + Glutamate (R00896, EC 2.6.1.1). Catalysed by aspartate aminotransferase: glr2600.
L-Cysteate <=> 3-Sulfopyruvate. L-Cysteate + 2-Oxoglutarate <=> 3-Sulfopyruvate + L-Glutamate (R02433, EC 2.6.1.1). Catalysed by aspartate aminotransferase: glr2600.
L-Serine => Dehydroalanine. L-Serine <=> Dehydroalanine + H2O (R00590, EC 4.3.1.17). Catalysed by L-serine dehydratase: glr2358.
3-Phosphonooxypyruvate <=> 3-Phospho-D-glycerate. 3-Phospho-D-glycerate + NAD+ <=> 3-Phosphonooxypyruvate + NADH + H+ (R01513, EC 1.1.1.95). Catalysed by D-3-phosphoglycerate dehydrogenase / 2-oxoglutarate reductase: serA (glr2139).
O-Phospho-L-serine => L-Cysteine. O-Phospho-L-serine + Hydrogen sulfide <=> L-Cysteine + Orthophosphate (R07274, EC 2.5.1.47). Catalysed by cysteine synthase: cysK.
O-Acetyl-L-serine => S-Sulfo-L-cysteine. O-Acetyl-L-serine + Thiosulfate <=> S-Sulfo-L-cysteine + Acetate (R03132, EC 2.5.1.144). Catalysed by S-sulfo-L-cysteine synthase (O-acetyl-L-serine-dependent): O-acetylserine (thiol) lyase B (gll0765).
(2R)-3-Sulfolactate <=> 3-Sulfopyruvate. (2R)-3-Sulfolactate + NAD+ <=> 3-Sulfopyruvate + NADH + H+ (R07136, EC 1.1.1.37). Catalysed by malate dehydrogenase: gll2542.

Modules complete in this genome:
Cysteine biosynthesis, serine => cysteine (M00021)
